MapMan bin: Protein translocation > nucleus > nuclear pore complex (NPC) > central subcomplex > nucleoporin (NUP54)
Species: Physcomitrium patens
Database: MapMan bin assignment (MapMan store resource 542)
Identifier: 23.5.1.6.4
Parent bin: Protein translocation > nucleus > nuclear pore complex (NPC) > central subcomplex

Genes assigned to this bin (3):
- pp3c10_15930v3.1
- pp3c10_15937v3.1
- pp3c14_14130v3.1
